A KEGG organism pathway
Organism: Entomospira entomophila (Prokaryotes > Bacteria > Spirochaetota > Entomospira)
Projected from a reference pathway through KEGG orthologs, so not all of it need apply to this organism.
Only part of this genome's gene assignments is listed here.

[Reactions]
* Carbamoyl phosphate => L-Citrulline. Carbamoyl phosphate + L-Ornithine <=> Orthophosphate + L-Citrulline (R01398, EC 2.1.3.3). Catalysed by ornithine carbamoyltransferase: argF (PVA45_00570).

This pathway is Arginine biosynthesis - Entomospira entomophila.
KEGG pathway eet00220
Class: Metabolism > Amino acid metabolism
